Aminosugar metabolism in Propionibacterium sp HGH0353
Subsystem of AGORA2 Propionibacterium sp HGH0353, a genome-scale metabolic model of Propionibacterium sp HGH0353, version 2.01. It holds 13 reactions and 14 genes.
Reactions are grouped by the subsystem they have in other AGORA2 strains.

- N,N-diacetylchitobiose + H2O ⇌ 2 N-acetyl-D-glucosamine in the cytoplasm. Hexosaminidase (EC 3.2.1.52), encoded by HMPREF1485_RS01380. MetaNetX MNXR5635.
- N-acetyl-D-mannosamine 6-phosphate(2-) ⇌ N-acetyl-D-glucosamine 6-phosphate(2-) in the cytoplasm. N-acetylmannosamine 6-phosphate epimerase (EC 5.1.3.9), encoded by HMPREF1485_RS03385 or HMPREF1485_RS07280. MetaNetX MNXR81674.
- N-acetyl-D-glucosamine 6-phosphate(2-) + H2O → Acetate + D-Glucosamine 6-phosphate in the cytoplasm. N-Acetylglucosamine-6-Phosphate Deacetylase (EC 3.5.1.25), encoded by HMPREF1485_RS08115. Rhea 22939; KEGG R02059; MetaNetX MNXR95528.
- D-Glucosamine 6-phosphate + H2O → D-Fructose 6-phosphate + Ammonium in the cytoplasm. Glucosamine-6-Phosphate Deaminase (EC 3.5.99.6), encoded by HMPREF1485_RS08075. Rhea 12175; KEGG R00765; MetaNetX MNXR99905.
- D-Fructose 6-phosphate + L-glutamine → D-Glucosamine 6-phosphate + L-glutamate in the cytoplasm. Glutamine-Fructose-6-Phosphate Transaminase (EC 2.6.1.16), encoded by HMPREF1485_RS02325. MetaNetX MNXR100107.
- N-Acetyl-D-glucosamine 1-phosphate + H+ + UTP → Diphosphate + UDP-N-acetyl-alpha-D-glucosamine(2-) in the cytoplasm. UDP-N-Acetylglucosamine Diphosphorylase (EC 2.7.7.23), encoded by (HMPREF1485_RS10205 or HMPREF1485_RS08345) and (HMPREF1485_RS08345 or HMPREF1485_RS10205). MetaNetX MNXR105033.
- UDP-N-acetyl-alpha-D-glucosamine(2-) ⇌ UDP-N-acetyl-D-mannosamine in the cytoplasm. UDP-N-acetylglucosamine 2-epimerase (EC 5.1.3.14), encoded by HMPREF1485_RS06345. MetaNetX MNXR55976.
- UDP-N-acetyl-D-mannosamine + Undecaprenyl diphospho N-acetyl-glucosamine ⇌ N-Acetyl-beta-D-mannosaminyl-1,4-N-acetyl-D- glucosaminyldiphosphoundecaprenol + H+ + UDP in the cytoplasm. beta-1,4-N-acetylmannosaminyltransferase (EC 2.4.1.187), no gene assigned. MetaNetX MNXR71097.
- H2O + UDP-N-acetyl-alpha-D-glucosamine(2-) ⇌ N-acetyl-D-mannosamine + H+ + UDP in the cytoplasm. UDP-N-acetyl-D-glucosamine 2-epimerase (Hydrolysis) (EC 3.2.1.183, 5.1.3.14, 5.1.3.7), encoded by HMPREF1485_RS06345. KEGG R00414; MetaNetX MNXR105025.
- N-acetyl-D-mannosamine + H2O + Phosphoenolpyruvate → N-acetylneuraminate + phosphate in the cytoplasm. N-acetylneuraminate synthase (EC 2.5.1.56, 4.1.3.19), encoded by HMPREF1485_RS06715. MetaNetX MNXR26433.
- N-acetylneuraminate + CTP → CMP-N-acetyl-beta-neuraminate(2-) + Diphosphate in the cytoplasm. CMP Sialic Acid Synthase (EC 2.7.7.43), encoded by HMPREF1485_RS06720. MetaNetX MNXR68555.
- UDP-N-acetyl-alpha-D-glucosamine(2-) ⇌ UDP-N-acetyl-D-galactosamine(2-) in the cytoplasm. UDP-N-Acetylglucosamine 4-Epimerase (EC 5.1.3.7), encoded by HMPREF1485_RS05945 or HMPREF1485_RS06725. MetaNetX MNXR55978.
- Phosphoenolpyruvate + UDP-N-acetyl-alpha-D-glucosamine(2-) ⇌ phosphate + UDP-N-acetyl-3-O-(1-carboxyvinyl)-D-glucosamine in the cytoplasm. UDP-N-acetylglucosamine 1-carboxyvinyltransferase (EC 2.5.1.7), encoded by HMPREF1485_RS11700. MetaNetX MNXR55980.

Genes: HMPREF1485_RS06715, HMPREF1485_RS08115, HMPREF1485_RS01380, HMPREF1485_RS03385, HMPREF1485_RS07280, HMPREF1485_RS06720, HMPREF1485_RS08075, HMPREF1485_RS02325, HMPREF1485_RS06345, HMPREF1485_RS05945, HMPREF1485_RS06725, HMPREF1485_RS11700, HMPREF1485_RS10205, HMPREF1485_RS08345